Homologous recombination - Mucilaginibacter aureus
KEGG pathway maue03440
Organism: Mucilaginibacter aureus (Prokaryotes > Bacteria > Bacteroidota > Mucilaginibacter)
The steps and any description are KEGG's general ones. This genome's genes are matched to them by orthology.
Only part of this genome's gene assignments is listed here.
Class: Genetic Information Processing > Replication and repair

Homologous recombination (HR) is essential for the accurate repair of DNA double-strand breaks (DSBs), potentially lethal lesions. HR takes place in the late S-G2 phase of the cell cycle and involves the generation of a single-stranded region of DNA, followed by strand invasion, formation of a Holliday junction, DNA synthesis using the intact strand as a template, branch migration and resolution. It is investigated that RecA/Rad51 family proteins play a central role. The breast cancer susceptibility protein Brca2 and the RecQ helicase BLM (Bloom syndrome mutated) are tumor suppressors that maintain genome integrity, at least in part, through HR.

## Genes
- pnp (ACFGVR_19035): polyribonucleotide nucleotidyltransferase [K00962; EC 2.7.7.8]
- ruvC (ACFGVR_07510): crossover junction endodeoxyribonuclease RuvC [K01159; EC 3.1.21.10]
- polA (ACFGVR_05070): DNA polymerase I [K02335; EC 2.7.7.7]
- dnaE (ACFGVR_11810): DNA polymerase III subunit alpha [K02337; EC 2.7.7.7]
- dnaN (ACFGVR_08850): DNA polymerase III subunit beta [K02338; EC 2.7.7.7]
- recA (ACFGVR_00200): recombination protein RecA [K03553]
- recO (ACFGVR_08380): DNA repair protein RecO (recombination protein O) [K03584]
- recN (ACFGVR_01760): DNA repair protein RecN (Recombination protein N) [K03631]
- recG (ACFGVR_02870): ATP-dependent DNA helicase RecG [K03655; EC 5.6.2.4]
- priA (ACFGVR_21655): primosomal protein N' (replication factor Y) (superfamily II helicase) [K04066; EC 5.6.2.4]
- recJ (ACFGVR_22495): single-stranded-DNA-specific exonuclease [K07462; EC 3.1.-.-]
